UDP-N-acetyl-D-glucosamine biosynthesis II

Organism: Brassica rapa FPsc
Source: Brapa_FPscCyc table of 20180702 (computationally predicted pathway/genome database)

Steps:
1. D-glucopyranose + ATP => D-glucopyranose 6-phosphate + ADP + H+ (EC 2.7.1.1, 2.7.1.2; GLUCOKIN-RXN)
   enzyme: glucokinase, encoded by Brara.A00114, Brara.H01739
2. α-D-glucose 6-phosphate <=> β-D-fructofuranose 6-phosphate (EC 5.3.1.9; PGLUCISOM-RXN)
   enzyme: glucose-6-phosphate isomerase, encoded by Brara.A01467, Brara.I01748, Brara.K01490
3. L-glutamine + β-D-fructofuranose 6-phosphate <=> L-glutamate + D-glucosamine 6-phosphate (EC 2.6.1.16; L-GLN-FRUCT-6-P-AMINOTRANS-RXN)
   enzyme: L-glutamine—D-fructose-6-phosphate aminotransferase, encoded by Brara.C03929, Brara.G00581
4. D-glucosamine 6-phosphate + acetyl-CoA => N-acetyl-D-glucosamine 6-phosphate + H+ + coenzyme A (EC 2.3.1.4; GLUCOSAMINEPNACETYLTRANS-RXN)
   enzyme: glucosamine-6-phosphate acetyltransferase, encoded by Brara.A01083, Brara.B00621, Brara.H02130, Brara.J01935
5. N-acetyl-D-glucosamine 6-phosphate => N-acetyl-α-D-glucosamine 1-phosphate (EC 5.4.2.3; PHOSACETYLGLUCOSAMINEMUT-RXN)
   enzyme: phosphoacetylglucosamine mutase, encoded by Brara.J01755, Brara.C00798
6. UTP + N-acetyl-α-D-glucosamine 1-phosphate + H+ => UDP-N-acetyl-α-D-glucosamine + diphosphate (EC 2.7.7.23; NAG1P-URIDYLTRANS-RXN)
   enzyme: N-acetylglucosamine-1-phosphate uridyltransferase, encoded by Brara.E00932, Brara.H00732, Brara.I02753
   enzyme: UDP-N-acetylglucosamine diphosphorylase, encoded by Brara.I04426

Genes (17): Brara.A00114, Brara.H01739, Brara.A01467, Brara.I01748, Brara.K01490, Brara.C03929, Brara.G00581, Brara.A01083, Brara.B00621, Brara.H02130, Brara.J01935, Brara.J01755, Brara.C00798, Brara.E00932, Brara.H00732, Brara.I02753, Brara.I04426

Identifier: UDPNACETYLGALSYN-PWY
Synonyms: UDP-N-acetylgalactosamine biosynthesis; hexosamine biosynthetic pathway
Pathway class: UDP-N-acetyl-D-glucosamine Biosynthesis
Evidence in the reference record: computational

Summary (from the reference record of this pathway):
General Information: UDP-N-acetyl-α-D-glucosamine (UDP-GlcNAc) plays an important role in protein and lipid glycosylation in eukaryotes. The glycans on cell surface glycoproteins are instrumental for cell-cell or cell-matrix interactions, although their exact function is poorly understood [PMID 8278542]. Asn (N)-linked glycans (N-glycans) are components of most membrane-associated and secreted proteins in eukaryotic cells. N-glycans are assembled by the initial step of the transfer of a synthesized dolichol-linked oligosaccharide precursor en bloc to a nascent polypeptide chain in the endoplasmic reticulum (see dolichyl-diphosphooligosaccharide biosynthesis) [PMID 17138701]. UDP-GlcNAc also involves the generation of glycosylphosphatidylinositol linkers for anchoring a variety of cell surface molecules to the plasma membrane. Glycosylphosphatidylinositol assembly initiates with the transfer of GlcNAc from UDP-GlcNAc to an L-1-phosphatidyl-inositol (see reaction an L-1-phosphatidyl-inositol + UDP-N-acetyl-α-D-glucosamine = a 6-(N-acetyl-α-D-glucosaminyl)-1-phosphatidyl-1D-myo-inositol + UDP + H+) [PMID 15772281], which is catalyzed by O-linked N-acetylglucosamine transferases (OGTs). OGT activity is required during gametogenesis and embryogenesis [PMID 12136030]. Generation of UDP-GlcNAc is possible by both de novo synthesis (this pathway) and salvage pathways, and the respective enzymes have been identified. In Arabidopsis, enzymes have been predicted to catalyze all the steps of this pathway, but their catalytic activities remain to be ascertained.
